UDP-alpha-D-glucuronate biosynthesis in Gossypium harknessii

Class: Nucleotide-sugar biosynthesis. Proteins placed by automatic annotation (unreviewed entries).

Sub-pathway: UDP-alpha-D-glucuronate from UDP-alpha-D-glucose
Step 1 of 1: UDP-glucose 6-dehydrogenase (EC 1.1.1.22). Genes: Gohar_014900 (A0A7J9FY59), Gohar_009039 (A0A7J9GLJ3), Gohar_012471 (A0A7J9GZH5), Gohar_004510 (A0A7J9H570)
  UDP-alpha-D-glucose + 2 NAD(+) + H2O = UDP-alpha-D-glucuronate + 2 NADH + 3 H(+) [RHEA:23596]
